One subsystem of EMBL GEMs Francisella persica ATCC VR 331, a genome-scale metabolic model of Francisella persica ATCC VR 331: 4 reactions and 4 genes.
The model file names no subsystems; reactions are grouped by the subsystem or pathway that their identifiers have in BiGG, VMH, KEGG or MetaCyc, so a group may be only a fragment of its pathway.

1. Malic enzyme (NAD), EC 1.1.1.39
   L-Malate + NAD+ => CO2 + NADH + Pyruvate  (cytosol)
   Genes: WP_064461339.1

2. Inorganic diphosphatase, EC 3.6.1.1
   H2O + Diphosphate => H+ + 2 Phosphate  (cytosol)
   Genes: WP_064460797.1 or WP_064461013.1

3. Inorganic triphosphatase, EC 3.6.1.25
   H2O + Inorganic triphosphate => H+ + Phosphate + Diphosphate  (cytosol)
   Genes: WP_064460797.1

4. Phosphoenolpyruvate carboxykinase, EC 4.1.1.49
   ATP + Oxaloacetate => ADP + CO2 + Phosphoenolpyruvate  (cytosol)
   Genes: WP_064460892.1

Genes: WP_064461339.1, WP_064460797.1, WP_064461013.1, WP_064460892.1

Subsystem: Anaplerotic Reactions